Protein lipoylation via endogenous pathway in Arthrobacter crusticola

Class: Protein modification. Proteins placed by automatic annotation (unreviewed entries).

Sub-pathway: protein N(6)-(lipoyl)lysine from octanoyl-[acyl-carrier-protein]
Step 1 of 2: lipoyl(octanoyl) transferase (EC 2.3.1.181). Genes: lipB (E2F48_15450, A0A4R5TR53)
  octanoyl-[ACP] + L-lysyl-[protein] = N(6)-octanoyl-L-lysyl-[protein] + holo-[ACP] + H(+) [RHEA:17665]
Step 2 of 2: lipoyl synthase (EC 2.8.1.8). Genes: lipA (E2F48_15455, A0A4R5TTK0)
  [[Fe-S] cluster scaffold protein carrying a second [4Fe-4S](2+) cluster] + N(6)-octanoyl-L-lysyl-[protein] + 2 oxidized [2Fe-2S]-[ferredoxin] + 2 S-adenosyl-L-methionine + 4 H(+) = [[Fe-S] cluster scaffold protein] + N(6)-[(R)-dihydrolipoyl]-L-lysyl-[protein] + 4 Fe(3+) + 2 hydrogen sulfide + 2 5'-deoxyadenosine + 2 L-methionine + 2 reduced [2Fe-2S]-[ferredoxin] [RHEA:16585]
